L-histidine degradation into L-glutamate in Rynchops niger

Class: Amino-acid degradation. Proteins placed by automatic annotation (unreviewed entries).

Sub-pathway: N-formimidoyl-L-glutamate from L-histidine
Step 3 of 3: imidazolonepropionase (EC 3.5.2.7). Genes: Amdhd1 (RYNNIG_R06909, A0A7L1JSU2)
  4-imidazolone-5-propanoate + H2O = N-formimidoyl-L-glutamate [RHEA:23660]

Not placed at a step:
Other members. Genes: Ftcd (RYNNIG_R14988, A0A7L1KDC4)
